FAD biosynthesis in Mannheimia varigena USDA-ARS-USMARC-1296

Class: Cofactor biosynthesis. Proteins placed by automatic annotation (unreviewed entries).

Sub-pathway: FAD from FMN
Step 1 of 1: FAD synthase (EC 2.7.7.2); riboflavin kinase (EC 2.7.1.26). Genes: X808_3270 (W0Q7I5)
  FMN + ATP + H(+) = FAD + diphosphate [RHEA:17237]
  riboflavin + ATP = FMN + ADP + H(+) [RHEA:14357]
